Organism: Pseudidiomarina homiensis. Proteins placed by automatic annotation (unreviewed entries).

Sub-pathway: isopentenyl diphosphate from 1-deoxy-D-xylulose 5-phosphate
Step 1 of 6: 1-deoxy-D-xylulose-5-phosphate reductoisomerase (EC 1.1.1.267). Genes: dxr (CWI70_03390, A0A432Y4D6)
  2-C-methyl-D-erythritol 4-phosphate + NADP(+) = 1-deoxy-D-xylulose 5-phosphate + NADPH + H(+) [RHEA:13717]
Step 2 of 6: 2-C-methyl-D-erythritol 4-phosphate cytidylyltransferase (EC 2.7.7.60). Genes: ispD (CWI70_03190, A0A432Y4H4)
  2-C-methyl-D-erythritol 4-phosphate + CTP + H(+) = 4-CDP-2-C-methyl-D-erythritol + diphosphate [RHEA:13429]
Step 3 of 6: 4-(cytidine 5'-diphospho)-2-C-methyl-D-erythritol kinase (EC 2.7.1.148). Genes: ispE (CWI70_04345, A0A432Y4U4)
  4-CDP-2-C-methyl-D-erythritol + ATP = 4-CDP-2-C-methyl-D-erythritol 2-phosphate + ADP + H(+) [RHEA:18437]
Step 4 of 6: 2-C-methyl-D-erythritol 2,4-cyclodiphosphate synthase (EC 4.6.1.12). Genes: ispF (CWI70_03185, A0A432Y4B7)
  4-CDP-2-C-methyl-D-erythritol 2-phosphate = 2-C-methyl-D-erythritol 2,4-cyclic diphosphate + CMP [RHEA:23864]
Step 5 of 6: (E)-4-hydroxy-3-methylbut-2-enyl-diphosphate synthase (flavodoxin) (EC 1.17.7.3). Genes: ispG (CWI70_05980, A0A432Y631)
  (2E)-4-hydroxy-3-methylbut-2-enyl diphosphate + oxidized [flavodoxin] + H2O + 2 H(+) = 2-C-methyl-D-erythritol 2,4-cyclic diphosphate + reduced [flavodoxin] [RHEA:43604]
Step 6 of 6: 4-hydroxy-3-methylbut-2-enyl diphosphate reductase (EC 1.17.7.4). Genes: ispH (CWI70_05405, A0A432Y5C2)
  dimethylallyl diphosphate + 2 oxidized [2Fe-2S]-[ferredoxin] + H2O = (2E)-4-hydroxy-3-methylbut-2-enyl diphosphate + 2 reduced [2Fe-2S]-[ferredoxin] + 2 H(+) [RHEA:24825]
  isopentenyl diphosphate + 2 oxidized [2Fe-2S]-[ferredoxin] + H2O = (2E)-4-hydroxy-3-methylbut-2-enyl diphosphate + 2 reduced [2Fe-2S]-[ferredoxin] + 2 H(+) [RHEA:24488]

Pathway: isopentenyl diphosphate biosynthesis via DXP pathway (isoprenoid biosynthesis) in Pseudidiomarina homiensis.
